Clusters of the STRING functional association network
Organism: Acinetobacter nosocomialis
Each line gives the genes, then the name.

B7L44_10140, ARG16917.1, ARG16918.1, ARG16919.1, ARG16920.1, ARG16921.1, ARG16922.1, ARG16923.1, ARG16924.1, ARG16925.1, ARG16926.1, ARG16927.1, ARG16928.1, ARG16929.1, ARG16930.1, ARG16931.1, ARG16932.1, ARG16933.1, ARG16934.1, ARG16935.1, ARG16936.1, ARG16937.1, ARG16938.1, ARG16939.1, ARG16940.1, ARG16941.1, ARG16942.1, ARG16943.1, ARG16944.1, ARG18803.1, ARG16945.1, ARG16946.1 -> Mostly uncharacterized, incl. Biological process involved in interspecies interaction between organisms, and Endonuclease activity
ARG16929.1, ARG16930.1, ARG16931.1, ARG16932.1, ARG16933.1, ARG16934.1, ARG16935.1, ARG16936.1, ARG16937.1, ARG16938.1, ARG16939.1, ARG16940.1, ARG16941.1, ARG16942.1, ARG16943.1, ARG16944.1, ARG18803.1, ARG16945.1, ARG16946.1 -> Mostly uncharacterized, incl. Phage portal protein, and Actin binding
ARG16936.1, ARG16937.1, ARG16938.1, ARG16939.1, ARG16940.1, ARG16941.1, ARG16942.1, ARG16943.1, ARG16944.1, ARG18803.1, ARG16945.1, ARG16946.1 -> Mostly uncharacterized, incl. HNH nucleases, and Topoisomerases, DnaG-type primases, OLD family nucleases and RecR proteins
ARG16942.1, ARG16943.1, ARG16944.1, ARG18803.1, ARG16945.1, ARG16946.1 -> Mostly uncharacterized, incl. Topoisomerases, DnaG-type primases, OLD family nucleases and RecR proteins
ARG16936.1, ARG16937.1, ARG16938.1, ARG16939.1, ARG16940.1, ARG16941.1 -> Mixed, incl. HNH nucleases, and Endonuclease activity
ARG16929.1, ARG16930.1, ARG16931.1, ARG16932.1, ARG16933.1, ARG16934.1 -> Mixed, incl. Phage portal protein, and Actin binding
B7L44_10140, ARG16917.1, ARG16918.1, ARG16919.1, ARG16920.1, ARG16921.1, ARG16922.1, ARG16923.1, ARG16924.1, ARG16925.1, ARG16926.1, ARG16927.1, ARG16928.1 -> Mostly uncharacterized, incl. Adhesion of symbiont to host, and Transglycosylase SLT domain
ARG16922.1, ARG16923.1, ARG16924.1, ARG16925.1, ARG16926.1, ARG16927.1 -> Mostly uncharacterized, incl. Protein insertion into membrane
ARG17928.1, recD, recB, recC, ARG18452.1 -> Exodeoxyribonuclease V activity
B7L44_10140, ARG16917.1, ARG16918.1, ARG16919.1, ARG16920.1 -> Mixed, incl. Adhesion of symbiont to host, and Transglycosylase SLT domain
ARG16947.1, ARG16948.1, ARG16949.1, ARG16950.1, ARG16951.1 -> Mixed, incl. Pyocin activator protein PrtN, and SOS response
ARG15302.1, ARG15306.1, ARG15307.1, ARG16621.1, ARG16622.1, ARG16625.1, ARG18778.1, ARG16626.1, B7L44_13910, ARG17591.1, ARG17592.1, ARG17593.1, ARG17594.1, ARG17595.1, ARG17596.1, ARG17597.1, ARG17598.1, ARG17599.1, ARG17600.1, ARG17601.1, ARG17602.1, ARG17603.1, ARG17604.1, ARG17605.1, ARG17606.1, ARG17607.1, ARG17608.1, ARG17609.1, ARG17610.1, ARG17611.1, ARG17612.1, ARG17613.1, B7L44_15685, ARG18872.1, ARG17901.1, ARG17902.1, B7L44_15935, ARG17946.1, ARG17947.1, ARG17948.1, ARG17949.1, B7L44_15985, ARG18237.1, ARG18245.1, ARG18246.1, ARG18247.1, B7L44_17800, ARG18261.1, ARG18278.1, ARG18279.1, ARG18280.1, ARG18281.1, ARG18282.1, ARG18283.1, ARG18284.1, ARG18285.1, ARG18414.1, ARG18915.1, abeM, ARG18614.1 -> Mostly uncharacterized, incl. Inovirus Gp2, and Exonuclease activity
ARG16625.1, ARG18778.1, ARG16626.1, B7L44_13910, ARG17591.1, ARG17592.1, ARG17593.1, ARG17594.1, ARG17595.1, ARG17596.1, ARG17597.1, ARG17598.1, ARG17599.1, ARG17600.1, ARG17601.1, ARG17602.1, ARG17603.1, ARG17604.1, ARG17605.1, ARG17606.1, ARG17607.1, ARG17608.1, ARG17609.1, ARG17610.1, ARG17611.1, ARG17612.1, ARG17613.1, B7L44_15935, ARG17946.1, ARG17947.1, ARG17948.1, ARG17949.1, B7L44_15985, ARG18237.1, ARG18245.1, ARG18246.1, ARG18247.1, B7L44_17800, ARG18261.1, ARG18278.1, ARG18279.1, ARG18280.1, ARG18281.1, ARG18282.1, ARG18283.1, ARG18284.1, ARG18285.1, ARG18614.1 -> Mostly uncharacterized, incl. Inovirus Gp2, and Exonuclease activity
B7L44_13910, ARG17591.1, ARG17592.1, ARG17593.1, ARG17594.1, ARG17595.1, ARG17596.1, ARG17597.1, ARG17598.1, ARG17599.1, ARG17600.1, ARG17601.1, ARG17602.1, ARG17603.1, ARG17604.1, ARG17605.1, ARG17606.1, ARG17607.1, ARG17608.1, ARG17609.1, ARG17610.1, ARG17611.1, ARG17612.1, ARG17613.1 -> Mostly uncharacterized, incl. Chromatin, and Terminase small subunit
B7L44_13910, ARG17591.1, ARG17592.1, ARG17593.1, ARG17594.1, ARG17595.1, ARG17596.1, ARG17597.1, ARG17598.1, ARG17599.1 -> Mixed, incl. Terminase small subunit , and D12 class N6 adenine-specific DNA methyltransferase
B7L44_13910, ARG17593.1, ARG17594.1, ARG17595.1, ARG17597.1 -> Mixed, incl. Terminase small subunit , and D12 class N6 adenine-specific DNA methyltransferase
ARG17603.1, ARG17604.1, ARG17605.1, ARG17606.1, ARG17607.1, ARG17608.1, ARG17609.1, ARG17610.1, ARG17611.1, ARG17612.1, ARG17613.1 -> Mostly uncharacterized, incl. Chromatin, and UvrD/REP helicase N-terminal domain
ARG17608.1, ARG17609.1, ARG17610.1, ARG17611.1, ARG17612.1 -> Mixed, incl. Chromatin, and UvrD/REP helicase N-terminal domain
ARG16625.1, ARG18778.1, ARG16626.1, B7L44_15935, ARG17946.1, ARG17947.1, ARG17948.1, ARG17949.1, B7L44_15985, ARG18237.1, ARG18245.1, ARG18246.1, ARG18247.1, B7L44_17800, ARG18261.1, ARG18278.1, ARG18279.1, ARG18280.1, ARG18281.1, ARG18282.1, ARG18283.1, ARG18284.1, ARG18614.1 -> Mixed, incl. Inovirus Gp2, and Domain of unknown function (DUF932)
ARG16625.1, ARG18778.1, ARG16626.1, ARG17946.1, ARG17947.1, ARG17948.1, B7L44_15985, ARG18237.1, ARG18245.1, ARG18246.1, ARG18247.1, ARG18278.1, ARG18279.1, ARG18280.1, ARG18281.1, ARG18282.1, ARG18283.1, ARG18284.1 -> Mixed, incl. Inovirus Gp2, and Domain of unknown function (DUF932)
ARG17946.1, ARG17947.1, ARG17948.1, B7L44_15985, ARG18237.1, ARG18245.1, ARG18246.1, ARG18247.1, ARG18278.1, ARG18279.1, ARG18280.1, ARG18283.1, ARG18284.1 -> Mixed, incl. Inovirus Gp2, and Domain of unknown function (DUF932)
ARG17946.1, ARG17947.1, ARG17948.1, B7L44_15985, ARG18237.1, ARG18284.1 -> Domain of unknown function (DUF932), and Inovirus Gp2
ARG15302.1, ARG15306.1, ARG15307.1, ARG16621.1, ARG16622.1, B7L44_15685, ARG18872.1, ARG17901.1, ARG17902.1, ARG18414.1, ARG18915.1, abeM -> Mixed, incl. Putative inner membrane exporter, YdcZ , and MatE
ARG16621.1, ARG16622.1, ARG18414.1, ARG18915.1, abeM -> Putative inner membrane exporter, YdcZ , and Coproporphyrinogen oxidase activity
ARG15859.1, ARG18482.1, ARG18483.1, ARG18484.1, ruvX -> Mixed, incl. RNA capping, and P-loop containing region of AAA domain
ARG18238.1, ARG18239.1, ARG18240.1, ARG18241.1, ARG18242.1 -> Mixed, incl. DnaJ domain
ARG16322.1, ARG16323.1, ARG16324.1, ARG16325.1, ARG16326.1, ARG16327.1, ARG16328.1, ARG16329.1, ARG16330.1, ARG16331.1, ARG16332.1, ARG16333.1, ARG16334.1, ARG16335.1, ARG16336.1, ARG16337.1, ARG16338.1, ARG16339.1, ARG16340.1, ARG16341.1, ARG16342.1, ARG16343.1, ARG16344.1, ARG16345.1, ARG16346.1, ARG16347.1, ARG16348.1, ARG16349.1, ARG16350.1, ARG16351.1, ARG16352.1, ARG16353.1, ARG16354.1, ARG16355.1, ARG16356.1, ARG18758.1, ARG16357.1, ARG16358.1, ARG16359.1, ARG16360.1, ARG16361.1, ARG16362.1, ARG16363.1, ARG16364.1, ARG16365.1, ARG16366.1, ARG16367.1, ARG18759.1 -> Uncharacterized
ARG16322.1, ARG16323.1, ARG16324.1, ARG16325.1, ARG16326.1, ARG16327.1, ARG16328.1, ARG16329.1, ARG16330.1, ARG16331.1, ARG16332.1, ARG16333.1, ARG16334.1, ARG16335.1, ARG16336.1, ARG16337.1, ARG16338.1, ARG16339.1, ARG16340.1, ARG16341.1, ARG16342.1, ARG16343.1, ARG16344.1, ARG16345.1, ARG16346.1, ARG16347.1, ARG16348.1, ARG16349.1, ARG16350.1, ARG16351.1 -> Mostly uncharacterized, incl. Host cell membrane, and YqaJ-like viral recombinase domain
ARG16333.1, ARG16334.1, ARG16335.1, ARG16336.1, ARG16337.1, ARG16338.1, ARG16339.1, ARG16340.1, ARG16341.1, ARG16342.1, ARG16343.1, ARG16344.1, ARG16345.1, ARG16346.1, ARG16347.1, ARG16348.1, ARG16349.1, ARG16350.1, ARG16351.1 -> Mostly uncharacterized, incl. Peptidase S24-like, and Primosome complex
ARG16333.1, ARG16334.1, ARG16335.1, ARG16336.1, ARG16337.1, ARG16338.1, ARG16339.1, ARG16340.1, ARG16341.1, ARG16342.1, ARG16343.1, ARG16344.1 -> Mostly uncharacterized, incl. Peptidase S24-like, and Primosome complex
ARG16338.1, ARG16339.1, ARG16340.1, ARG16341.1, ARG16342.1, ARG16343.1, ARG16344.1 -> Mostly uncharacterized, incl. Primosome complex
ARG16345.1, ARG16346.1, ARG16347.1, ARG16348.1, ARG16349.1, ARG16350.1 -> Uncharacterized
ARG16322.1, ARG16323.1, ARG16324.1, ARG16325.1, ARG16326.1, ARG16327.1, ARG16328.1, ARG16329.1 -> Mixed, incl. YqaJ-like viral recombinase domain, and DNA-methyltransferase activity
ARG16354.1, ARG16355.1, ARG16356.1, ARG18758.1, ARG16357.1, ARG16358.1, ARG16359.1, ARG16360.1, ARG16361.1, ARG16362.1, ARG16363.1, ARG16364.1, ARG16365.1, ARG16366.1 -> Mostly uncharacterized, incl. Terminase small subunit , and Terminase RNaseH-like domain
ARG16359.1, ARG16360.1, ARG16361.1, ARG16362.1, ARG16363.1, ARG16364.1, ARG16365.1 -> Mostly uncharacterized, incl. Acetyltransferase (GNAT) family
ARG16468.1, hfq, miaA, tsaE, ARG18804.1, ARG16953.1, ARG16954.1, ARG17179.1, csrA, ihfA -> Mixed, incl. Translation regulation, and Toxin-antitoxin complex
ARG16354.1, ARG16355.1, ARG16356.1, ARG18758.1, ARG16357.1 -> Mixed, incl. Terminase small subunit , and Terminase RNaseH-like domain
miaA, tsaE, ARG18804.1, ARG16953.1, ARG16954.1 -> Mixed, incl. Toxin-antitoxin complex, and Acetyltransferase (GNAT) domain
ARG16103.1, ARG16104.1, ARG16105.1, ARG18739.1, ARG16106.1, ARG16107.1 -> Mixed, incl. Regulator of ribonuclease activity B, and Protein of unknown function (DUF2750)
ARG18667.1, ARG15895.1, ARG18719.1, ARG16006.1, ARG18730.1, ARG16007.1, ARG18844.1, ARG17509.1, ARG17510.1, ARG17511.1, ARG17512.1, ARG17513.1 -> Mostly uncharacterized, incl. RHS protein, and 6-O-methylguanine DNA methyltransferase, DNA binding domain
